MapMan bin: Phytohormone action > auxin > transport > auxin efflux transporter (ABCB19)
Species: Physcomitrium patens
Database: MapMan bin assignment (MapMan store resource 542)
Identifier: 11.2.4.3
Parent bin: Phytohormone action > auxin > transport

Genes assigned to this bin (2):
- pp3c1_34680v3.1
- pp3c6_7260v3.1
